Lipoprotein biosynthesis (diacylglyceryl transfer) in Rhizobacter terrae

Class: Protein modification. Proteins placed by automatic annotation (unreviewed entries).

Member: phosphatidylglycerol--prolipoprotein diacylglyceryl transferase (EC 2.5.1.145). Genes: lgt (DZC73_01865, A0A3N7JYD8)
  L-cysteinyl-[prolipoprotein] + a 1,2-diacyl-sn-glycero-3-phospho-(1'-sn-glycerol) = an S-1,2-diacyl-sn-glyceryl-L-cysteinyl-[prolipoprotein] + sn-glycerol 1-phosphate + H(+) [RHEA:56712]
